L-valine degradation in Kerstersia gyiorum

Class: Amino-acid degradation. Proteins placed by automatic annotation (unreviewed entries).

Member: 3-hydroxyisobutyrate dehydrogenase (EC 1.1.1.31). Genes: AAV32_09065 (A0A171KS70)
  3-hydroxy-2-methylpropanoate + NAD(+) = 2-methyl-3-oxopropanoate + NADH + H(+) [RHEA:17681]
